Clusters of the STRING functional association network
Organism: Escherichia coli UMN026
Each line gives the genes, then the name.

nikA, nikB, nikC, nikD, nikE -> Nickel cation transport
fabZ, fabA, fabH, fabD, fabG, acpP, fabF, fabI, fabB, ucpA -> Fatty acid synthase activity
fabZ, fabH, fabD, fabG, fabF -> Fatty acid synthase activity
yliA, yliB, yliC, yliD, oppA, oppB, oppC, oppD, oppF, CAR12799.1, ycjD, sapF, sapD, sapC, sapB, sapA, CAR12806.1, ymjA, mppA, ddpF, ddpD, ddpC, ddpB, ddpA, ddpX, yejA, yejB, yejE, yejF, ygiS, dppF, dppD, dppC, dppB, dppA -> Peptide transmembrane transporter activity, and Oligopeptide/dipeptide ABC transporter, C-terminal
yliA, yliB, yliC, yliD, oppA, oppB, oppC, oppD, oppF, mppA, ddpF, ddpD, ddpC, ddpB, ddpA, ddpX, ygiS, dppF, dppD, dppC, dppB, dppA -> Peptide transmembrane transporter activity, and Oligopeptide/dipeptide ABC transporter, C-terminal
yliA, yliB, yliC, yliD, oppA, oppB, oppC, oppD, oppF, mppA, dppF, dppD, dppC, dppB, dppA -> Oligopeptide/dipeptide ABC transporter, C-terminal, and Peptide transmembrane transporter activity
yliA, yliB, yliC, yliD, oppA, oppB, oppC, oppD, oppF, mppA -> beta-Lactam resistance, and N-terminal TM domain of oligopeptide transport permease C
oppA, oppB, oppC, oppD, oppF -> beta-Lactam resistance
dppF, dppD, dppC, dppB, dppA -> Dipeptide transmembrane transporter activity, and Oligopeptide/dipeptide ABC transporter, C-terminal
ddpF, ddpD, ddpC, ddpB, ddpA -> Oligopeptide/dipeptide transporter, C-terminal region, and Dipeptide transmembrane transporter activity
sapF, sapD, sapC, sapB, sapA -> Putrescine transmembrane transporter activity, and Solute-binding protein family 5, conserved site
yadG, yadH, nfnB, gltL, gltK, gltJ, gltI, ybhR, ybhS, ybhF, ybhG, ybiH, glnQ, glnP, glnH, nfsA, artJ, artM, artQ, artI, artP, ybjP, CAR12268.1, ycaO, azoR, ydhM, nemA, ydjA, CAR13250.1, sppA, yecC, yecS, yedO, fliY, hisP, hisM, hisQ, hisJ, argT, aapJ, aapQ, aapM, aapP, yhhJ, rbbA, yhiI, yhiJ, CAR15120.1, CAR15121.1, yhiM -> Mixed, incl. Amino acid transport, and ABC-2 transporter
gltL, gltK, gltJ, gltI, glnQ, glnP, glnH, artJ, artM, artQ, artI, artP, ybjP, CAR12268.1, yecC, yecS, yedO, fliY, hisP, hisM, hisQ, hisJ, argT, aapJ, aapQ, aapM, aapP -> Amino acid ABC transporter, permease protein, 3-TM domain, and Solute-binding protein family 3, conserved site
gltL, gltK, gltJ, gltI, glnQ, glnP, glnH, artJ, artM, artQ, artI, artP, hisP, hisM, hisQ, hisJ, argT, aapJ, aapQ, aapM, aapP -> Amino acid ABC transporter, permease protein, 3-TM domain, and Solute-binding protein family 3, conserved site
glnQ, glnP, glnH, artJ, artM, artQ, artI, artP, hisP, hisM, hisQ, hisJ, argT -> Solute-binding protein family 3, conserved site, and Amino acid ABC transporter, permease protein, 3-TM domain
hisP, hisM, hisQ, hisJ, argT -> Specific amino acids and opine-binding periplasmic protein, ABC transporter, and Amino acid ABC transporter, permease protein, 3-TM domain
artJ, artM, artQ, artI, artP -> Ligand-gated ion channel activity, and Amino acid ABC transporter, permease protein, 3-TM domain
yadG, yadH, nfnB, ybhR, ybhS, ybhF, ybhG, ybiH, nfsA, ycaO, azoR, ydhM, nemA, ydjA, CAR13250.1, sppA, yhhJ, rbbA, yhiI, yhiJ, CAR15120.1, CAR15121.1, yhiM -> Mixed, incl. ABC-2 transporter, and Nitroreductase family
yadG, yadH, nfnB, ybhR, ybhS, ybhF, ybhG, ybiH, nfsA, ycaO, azoR, ydhM, nemA, yhhJ, rbbA, yhiI -> Mixed, incl. ABC-2 transporter, and Nitrotoluene degradation
yfcL, yfcM, yfcA, mepA, prmB, yjeK, efp, poxA -> Mixed, incl. Methyltransferase HemK-like, and Elongation factor P, C-terminal
yadG, yadH, ybhR, ybhS, ybhF, ybhG, ybiH, yhhJ, rbbA, yhiI -> ABC-2 transporter, and Xenobiotic transmembrane transport
ybhR, ybhS, ybhF, ybhG, ybiH -> ABC-2 transporter, and Xenobiotic transmembrane transport
nfnB, nfsA, ycaO, ydhM, nemA -> Nitroreductase family, and Peptidyl-aspartic acid modification
CAR11562.1, ykgH, betA, betB, betI, betT, CAR13286.1, yehW, yehX, yehY, yehZ, proV, proW, proX, proP, CAR15960.1 -> Mixed, incl. Choline metabolic process, and Glycine betaine transport
yehW, yehX, yehY, yehZ, proV, proW, proX, proP -> Mixed, incl. Glycine betaine transport, and Substrate binding domain of ABC-type glycine betaine transport system
CAR11562.1, ykgH, betA, betB, betI, betT -> Choline metabolic process
tauA, tauB, tauC, tauD, yfdT, CAR12069.1, yfdR, yfdQ, yfdP, CAR12073.1, CAR12074.1, ssuB, ssuC, ssuD, ssuA, ssuE, cysB, yciW, ydjN, cysK, cysM, cysA, cysW, cysU, cysP, sseA, cysC, cysN, cysD, cysH, cysI, cysJ, glpR, glpG, glpE, cysE, sbp -> Sulfur metabolism, and Cysteine biosynthetic process
tauA, tauB, tauC, tauD, ssuB, ssuC, ssuD, ssuA, ssuE, cysB, yciW, ydjN, cysK, cysM, cysA, cysW, cysU, cysP, sseA, cysC, cysN, cysD, cysH, cysI, cysJ, glpR, glpG, glpE, cysE, sbp -> Sulfur metabolism
cysB, yciW, ydjN, cysK, cysM, cysA, cysW, cysU, cysP, cysC, cysN, cysD, cysH, cysI, cysJ, cysE, sbp -> Sulfur metabolism, and Cysteine synthase
cysA, cysW, cysU, cysP, cysC, cysN, cysD, cysH, cysI, cysJ, sbp -> Hydrogen sulfide metabolic process, and Sulfate transport
cysC, cysN, cysD, cysH, cysI, cysJ -> Hydrogen sulfide metabolic process
cysA, cysW, cysU, cysP, sbp -> Sulfate transport
tauA, tauB, tauC, tauD, ssuB, ssuC, ssuD, ssuA, ssuE, sseA, glpR, glpG, glpE -> Sulfur metabolism
ssuB, ssuC, ssuD, ssuA, ssuE -> Alkanesulfonate catabolic process, and Alkanesulfonate transmembrane transporter activity
yfdT, CAR12069.1, yfdR, yfdQ, yfdP -> Mixed, incl. 5-deoxynucleotidase activity, and Sulfate reduction
ybjC, rimK, ybjN, potF, potG, potH, potI, ybjO, rumB, ycfZ, ymfA, potD, potC, int-3, CAR12513.1, CAR12515.1, dicB, CAR12517.1, potB, potA, CAR12579.1, pepT, puuP, puuA, puuD, puuR, puuC, puuB, puuE, ydcS, ydcT, ydcU, ydcV, yneI, ygaT, ygaF, gabD, gabT, gabP, csiR, pepQ, yigZ, pepE -> Mixed, incl. Polyamine transmembrane transporter activity, and Putrescine catabolic process
ybjC, rimK, ybjN, potF, potG, potH, potI, ybjO, rumB, ycfZ, ymfA, potD, potC, int-3, CAR12513.1, CAR12515.1, dicB, CAR12517.1, potB, potA, puuP, puuA, puuD, puuR, puuC, puuB, puuE, ydcS, ydcT, ydcU, ydcV, yneI, ygaT, ygaF, gabD, gabT, gabP, csiR -> Mixed, incl. Polyamine transmembrane transporter activity, and Putrescine catabolic process
ybjC, rimK, ybjN, potF, potG, potH, potI, ybjO, rumB, potD, potC, potB, potA, puuP, puuA, puuD, puuR, puuC, puuB, puuE, ydcS, ydcT, ydcU, ydcV, yneI, ygaT, ygaF, gabD, gabT, gabP, csiR -> Mixed, incl. Polyamine transmembrane transporter activity, and Putrescine catabolic process
ybjC, rimK, ybjN, potF, potG, potH, potI, ybjO, rumB, potD, potC, potB, potA, ydcS, ydcT, ydcU, ydcV -> ABC-type polyamine transporter activity, and Polyamine binding
potF, potG, potH, potI, potD, potC, potB, potA -> ABC-type polyamine transporter activity, and Polyamine binding
